RNA processing > pre-mRNA splicing
Solanum lycopersicum, MapMan bin assignment (PLAZA 5.0)

Identifier: 16.2
Parent bin: RNA processing
Child terms with annotated genes: RNA processing > pre-mRNA splicing > U2-type-intron-specific major spliceosome (52); RNA processing > pre-mRNA splicing > U1/U2/U4/U5-associated Sm accessory ribonucleoprotein complex (13); RNA processing > pre-mRNA splicing > U6-associated LSm accessory ribonucleoprotein complex (10); RNA processing > pre-mRNA splicing > U12-type-intron-specific minor spliceosome (9); RNA processing > pre-mRNA splicing > spliceosome-associated non-snRNP MOS4-associated complex (MAC) (23); RNA processing > pre-mRNA splicing > spliceosome-associated non-snRNP factor activities (35); RNA processing > pre-mRNA splicing > spliceosome assembly and disassembly (18); RNA processing > pre-mRNA splicing > intron-lariat-RNA degrading (1)

RNA processing > pre-mRNA splicing > U2-type-intron-specific major spliceosome (52):
- LOC101263781 (uncharacterized LOC101263781)
- LOC101263952 (splicing factor U2af small subunit B)
- LOC101261833 (pre-mRNA-processing-splicing factor 8A)
- LOC101254575 (splicing factor SF3a60 homolog)
- LOC101245917 (splicing factor U2af small subunit B)
- LOC101260826 (J domain-containing protein spf31)
- Solyc07g054200.4
- LOC101259518 (uncharacterized LOC101259518)
- Solyc05g005620.4
- LOC101250651 (probable splicing factor 3A subunit 1)
- LOC101264481 (uncharacterized LOC101264481)
- LOC101261054 (U4/U6 small nuclear ribonucleoprotein Prp31)
- LOC101244419 (zinc finger matrin-type protein 2)
- LOC101244858 (uncharacterized protein At4g14342-like)
- LOC101258918 (pre-mRNA-processing factor 39-2)
- LOC101252197 (110 kDa U5 small nuclear ribonucleoprotein component CLO)
- Solyc11g044340.3
- LOC101263271 (DNA-damage-repair/toleration protein DRT111, chloroplastic)
- Solyc08g069080.4
- LOC101256472 (U4/U6 small nuclear ribonucleoprotein PRP4-like protein)
- LOC101263485 (splicing factor U2af large subunit B)
- LOC101251944 (splicing factor U2af large subunit A)
- LOC101267636 (RNA recognition motif (RRM) domain-containg protein)
- LOC101256011 (pre-mRNA-processing protein 40A)
- LOC101266504 (spliceosome-associated protein 130 A)
- Solyc04g009230.4
- LOC101247104 (PHD finger-like domain-containing protein 5A)
- LOC101266099 (splicing factor U2af large subunit B)
- LOC101248760 (U2 small nuclear ribonucleoprotein A')
- Solyc06g036580.4
- LOC101265686 (thioredoxin-like protein YLS8)
- Solyc03g025280.4
- LOC778316 (U1 small nuclear ribonucleoprotein C-like)
- LOC101262382 (J domain-containing protein spf31)
- LOC101244611 (U1 small nuclear ribonucleoprotein A)
- LOC101244943 (uncharacterized LOC101244943)
- Solyc09g011420.3
- Solyc03g006520.3
- LOC101246043 (probable splicing factor 3A subunit 1)
- LOC101250296 (pre-mRNA-processing protein 40C)
- LOC101255099 (protein RDM16)
- Solyc03g093350.4
- LOC101265421 (DEAD-box ATP-dependent RNA helicase 20)
- LOC101268074 (H/ACA ribonucleoprotein complex subunit 2-like protein)
- LOC101263748 (U1 small nuclear ribonucleoprotein C-like)
- LOC101247022 (uncharacterized LOC101247022)
- LOC101256129 (tudor domain-containing protein)
- Solyc02g085420.4
- Solyc06g082360.4
- LOC101255621 (uncharacterized LOC101255621)
- Solyc07g064070.3
- Solyc03g059100.3

RNA processing > pre-mRNA splicing > U1/U2/U4/U5-associated Sm accessory ribonucleoprotein complex (13):
- LOC101246377 (uncharacterized LOC101246377)
- LOC101247333 (uncharacterized LOC101247333)
- LOC101247792 (small nuclear ribonucleoprotein SmD3b)
- LOC101250657 (small nuclear ribonucleoprotein SmD3b)
- LOC101256541 (small nuclear ribonucleoprotein SmD3b)
- LOC101258239 (uncharacterized LOC101258239)
- LOC101264989 (probable small nuclear ribonucleoprotein G)
- LOC104644453 (putative pentatricopeptide repeat-containing protein At5g37570)
- Solyc01g094540.4
- Solyc05g049950.3
- Solyc05g055260.4
- Solyc06g084310.4
- Solyc09g064660.4

RNA processing > pre-mRNA splicing > U6-associated LSm accessory ribonucleoprotein complex (10):
- LOC101267415 (sm-like protein LSM8)
- LOC101256523 (sm-like protein LSM5)
- LSM4
- LOC101258986 (sm-like protein LSM7)
- LOC101268815 (sm-like protein LSM36B)
- LOC101254180 (sm-like protein LSM1B)
- LOC101252597 (sm-like protein LSM1B)
- LOC101264277 (sm-like protein LSM3A)
- LOC101250608 (sm-like protein LSM2)
- LOC104649355 (sm-like protein LSM2)

RNA processing > pre-mRNA splicing > U12-type-intron-specific minor spliceosome (9):
LOC101251605, LOC101244071, LOC101257606, LOC101259582, LOC101252038, Solyc01g110820.4, LOC101266891, LOC101256810, Solyc01g095230.4

RNA processing > pre-mRNA splicing > spliceosome-associated non-snRNP MOS4-associated complex (MAC) (23):
- Solyc09g009300.4
- LOC101268600 (protein MOS2)
- LOC101253177 (zinc finger CCCH domain-containing protein 49-like)
- Solyc12g008370.3
- LOC101245103 (pre-mRNA-splicing factor syf2)
- Solyc03g033950.4
- LOC101255013 (protein arginine N-methyltransferase 1.5)
- LOC101262885 (SNW/SKI-interacting protein-like)
- LOC101250862 (protein BUD31 homolog-like)
- Solyc05g051070.3
- Solyc08g067460.1
- LOC101253172 (pre-mRNA-splicing factor SPF27 homolog)
- LOC101258325 (uncharacterized LOC101258325)
- LOC101263580 (uncharacterized LOC101263580)
- LOC101263464 (pre-mRNA-processing factor 19)
- LOC101245441 (uncharacterized LOC101245441)
- LOC101262575 (Zinc finger transcription factor 61)
- LOC101268140 (uncharacterized LOC101268140)
- Solyc01g094480.4
- LOC101244224 (uncharacterized LOC101244224)
- Solyc03g007560.2
- cdc5 (CDC5-like protein)
- LOC101250425 (uncharacterized LOC101250425)

RNA processing > pre-mRNA splicing > spliceosome-associated non-snRNP factor activities (35):
LOC101253688, LOC101247702, LOC101260949, LOC101249172, LOC101246991, Solyc06g033790.1, Solyc06g052145.1, Solyc09g075090.1, Solyc01g080660.3, Solyc06g052100.3, Solyc06g052090.2, LOC138349149, LOC101252328, LOC101246632, LOC112941691, LOC101263057, Solyc10g009330.3, Solyc06g052080.4, LOC138337070, LOC101251752, LOC101259473, Solyc06g033810.3, Solyc06g009060.4, LOC101258786, LOC101266446,
LOC544252, LOC101264097, LOC101247330, LOC101267497, LOC101259647, Solyc06g052130.2, LOC138349052, Solyc01g099810.3, LOC101246146, LOC101251347

RNA processing > pre-mRNA splicing > spliceosome assembly and disassembly (18):
- LOC138337026 (DEAD-box ATP-dependent RNA helicase 42)
- LOC101253638 (pre-mRNA-splicing factor ATP-dependent RNA helicase DEAH7)
- LOC101260947 (DExH-box ATP-dependent RNA helicase DExH14)
- Solyc10g005990.4
- LOC101253626 (uncharacterized LOC101253626)
- Solyc06g065300.4
- Solyc12g089010.3
- LOC101265017 (pre-mRNA-splicing factor ATP-dependent RNA helicase DEAH1-like)
- LOC101261336 (DEAD-box ATP-dependent RNA helicase 15)
- Solyc06g082100.4
- Solyc05g009850.4
- Solyc12g017700.2
- Solyc02g068190.1
- Solyc02g081290.4
- LOC101263245 (probable pre-mRNA-splicing factor ATP-dependent RNA helicase DEAH2)
- LOC101265161 (pre-mRNA-splicing factor ATP-dependent RNA helicase DEAH10)
- LOC101259772 (DEAD-box ATP-dependent RNA helicase 15)
- Solyc06g071620.3

RNA processing > pre-mRNA splicing > intron-lariat-RNA degrading (1):
- LOC101262023 (lariat debranching enzyme)
